# Cell cycle organisation > DNA replication > endoreduplication > somatic DNA topoisomerase VI complex > subunit TOP6A

Organism: Triticum dicoccoides
Source: MapMan bin assignment (PLAZA 5.0)

Genes assigned to this bin (2):
- LOC119290737 (DNA topoisomerase 6 subunit A3-like)
- TRIDC4AG014350

Identifier: 13.2.6.1.1
Parent bin: Cell cycle organisation > DNA replication > endoreduplication > somatic DNA topoisomerase VI complex
